Organism: Olea europaea
Source: MapMan bin assignment (PLAZA 5.0)

Nucleoporin (1):
Oeu033481.1

Nucleoporin (2):
Oeu025989.1, Oeu025990.2

Nucleoporin (3):
Oeu015285.1, Oeu040012.1, Oeu025606.1

MapMan bin: Protein translocation > nucleus > nucleocytoplasmic transport > nuclear pore complex (NPC) > nuclear basket
Identifier: 23.5.1.1.5
Parent bin: Protein translocation > nucleus > nucleocytoplasmic transport > nuclear pore complex (NPC)
Child terms with annotated genes: Protein translocation > nucleus > nucleocytoplasmic transport > nuclear pore complex (NPC) > nuclear basket > nucleoporin (NUP50) (1); Protein translocation > nucleus > nucleocytoplasmic transport > nuclear pore complex (NPC) > nuclear basket > nucleoporin (NUA) (2); Protein translocation > nucleus > nucleocytoplasmic transport > nuclear pore complex (NPC) > nuclear basket > nucleoporin (NUP1/NUP136) (3)
